Pathway: Olfactory transduction - Sus scrofa (pig) (part 1 of 3)
KEGG pathway ssc04740
Organism: Sus scrofa (pig) (Eukaryotes > Animals > Mammals > Artiodactyla)
Genes are placed on KEGG's reference pathway by orthology. The organism may not use every step.
Class: Organismal Systems > Sensory system

Within the compact cilia of the olfactory receptor neurons (ORNs) a cascade of enzymatic activity transduces the binding of an odorant molecule to a receptor into an electrical signal that can be transmitted to the brain. Odorant molecules bind to a receptor protein (R) coupled to an olfactory specific Gs-protein (G) and activate a type III adenylyl cyclase (AC), increasing intracellular cAMP levels. cAMP targets an olfactory-specific cyclic-nucleotide gated ion channel (CNG), allowing cations, particularly Na and Ca, to flow down their electrochemical gradients into the cell, depolarizing the ORN. Furthermore, the Ca entering the cell is able to activate a Ca-activated Cl channel, which would allow Cl to flow out of the cell, thus further increasing the depolarization. Elevated intracellular Ca causes adaptation by at least two different molecular steps: inhibition of the activity of adenylyl cyclase via CAMKII-dependent phosphorylation and down-regulation of the affinity of the CNG channel to cAMP.

## Interactions and regulation (reference wiring, genes placed by orthology)
* Key: -> activation, -| inhibition, => induced expression, =| repressed expression, --- binding, -+- dissociation, ..> indirect effect, -/- lost interaction, ... state change.
* OLF42-1 group (OLF42-1, OLF42-3, OR6J1, OR13A1, OR6S1, OR10Z1, OR6K6, OR2K2, R1C1, OR4E2, OR51A7, OR51F2, OR10Q1, OR10G3, OR6F1, OR51T1, OR51S1, OR10D4, OR13H1, OR52R1, OR10D1, OR10D1S, OR2B11, OR2C1, OR8D2, OR1F1, OR52H1, OR51I1, OR10G2, OR13F1, OR10G7, OR10D5, OR10D5L, OR6Q1, OR10A3R, OR52L1, OR52E5, OR6B2, OR10AB3C, OR10AK7H, OR1I1, OR56B1, OR8D4, OR4D5, OR6T1, OR4E1, OR9A2, OR51V1, OR10AD1, OR2T6, OR2D2, OR13G1, OR10AI1, OR51M1, OR10D3B, OR6Y1, OR6P1, OR5C1, OR10A3, OR10AM7, OR2Z1, OR2C3, OR1K1, OR51G2, OR10AH1, OR2D3, OR10A5, OR6A2, OR1R1, OR11L1, OR10A4, OR6X1, OR10AD5, OR4D6, OR56A1, OR10A3B, OR52W1, OR10AC1, OR1B1, OR9G4, OR10AA1E, OR10P1, OR10A7, OR5AU1, OR10AG93C, OR10G6, 100151922 [OLFR], 100151929 [OLFR], 100152003 [OLFR], 100152040 [OLFR], 100152090 [OLFR], 100152146 [OLFR], 100152147 [OLFR], 100152197 [OLFR], 100152277 [OLFR], 100152311 [OLFR], 100152475 [OLFR], 100152489 [OLFR], 100152495 [OLFR], 100152496 [OLFR], 100152520 [OLFR], 100152524 [OLFR], 100152551 [OLFR], 100152560 [OLFR], 100152570 [OLFR], 100152666 [OLFR], 100152670 [OLFR], 100152678 [OLFR], 100152705 [OLFR], 100152708 [OLFR], 100152710 [OLFR], 100152712 [OLFR], 100152848 [OLFR], 100152873 [OLFR], 100152893 [OLFR], 100152911 [OLFR], 100152920 [OLFR], 100152940 [OLFR], 100152956 [OLFR], 100152964 [OLFR], 100153240 [OLFR], 100153261 [OLFR], 100153320 [OLFR], 100153340 [OLFR], 100153360 [OLFR], 100153366 [OLFR], 100153406 [OLFR], 100153468 [OLFR], 100153490 [OLFR], 100153494 [OLFR], 100153496 [OLFR], 100153519 [OLFR], 100153672 [OLFR], 100153711 [OLFR], 100153719 [OLFR], 100153720 [OLFR], 100153732 [OLFR], 100153769 [OLFR], 100153881 [OLFR], 100153886 [OLFR], 100153913 [OLFR], 100154042 [OLFR], 100154118 [OLFR], 100154120 [OLFR], 100154128 [OLFR], 100154168 [OLFR], 100154169 [OLFR], 100154182 [OLFR], 100154185 [OLFR], 100154323 [OLFR], 100154334 [OLFR], 100154493 [OLFR], 100154537 [OLFR], 100154552 [OLFR], 100154563 [OLFR], 100154572 [OLFR], 100154576 [OLFR], 100154719 [OLFR], 100154723 [OLFR], 100154724 [OLFR], 100154725 [OLFR], 100154752 [OLFR], 100154757 [OLFR], 100154852 [OLFR], 100154853 [OLFR], 100154900 [OLFR], 100154925 [OLFR], 100154932 [OLFR], 100154937 [OLFR], 100154947 [OLFR], 100154959 [OLFR], 100154979 [OLFR], 100155088 [OLFR], 100155213 [OLFR], 100155243 [OLFR], 100155301 [OLFR], 100155311 [OLFR], 100155347 [OLFR], 100155349 [OLFR], 100155372 [OLFR], 100155381 [OLFR], 100155397 [OLFR], 100155398 [OLFR], 100155405 [OLFR], 100155512 [OLFR], 100155519 [OLFR], 100155520 [OLFR], 100155532 [OLFR], 100155548 [OLFR], 100155553 [OLFR], 100155559 [OLFR], 100155561 [OLFR], 100155591 [OLFR], 100155688 [OLFR], 100155689 [OLFR], 100155724 [OLFR], 100155752 [OLFR], 100155759 [OLFR], 100155779 [OLFR], 100155793 [OLFR], 100155823 [OLFR], 100155907 [OLFR], 100155931 [OLFR], 100155936 [OLFR], 100155959 [OLFR], 100155964 [OLFR], 100155967 [OLFR], 100155968 [OLFR], 100156119 [OLFR], 100156148 [OLFR], 100156174 [OLFR], 100156196 [OLFR], 100156225 [OLFR], 100156296 [OLFR], 100156300 [OLFR], 100156304 [OLFR], 100156306 [OLFR], 100156333 [OLFR], 100156335 [OLFR], 100156339 [OLFR], 100156472 [OLFR], 100156511 [OLFR], 100156512 [OLFR], 100156522 [OLFR], 100156546 [OLFR], 100156552 [OLFR], 100156560 [OLFR], 100156587 [OLFR], 100156611 [OLFR], 100156664 [OLFR], 100156728 [OLFR], 100156740 [OLFR], 100156758 [OLFR], 100156762 [OLFR], 100156766 [OLFR], 100156793 [OLFR], 100156904 [OLFR], 100156953 [OLFR], 100156955 [OLFR], 100156974 [OLFR], 100156978 [OLFR], 100156990 [OLFR], 100156995 [OLFR], 100157018 [OLFR], 100157032 [OLFR], 100157159 [OLFR], 100157168 [OLFR], 100157169 [OLFR], 100157239 [OLFR], 100157267 [OLFR], 100157316 [OLFR], 100157348 [OLFR], 100157349 [OLFR], 100157384 [OLFR], 100157415 [OLFR], 100157439 [OLFR], 100157506 [OLFR], 100157508 [OLFR], 100157512 [OLFR], 100157541 [OLFR], 100157547 [OLFR], 100157581 [OLFR], 100157689 [OLFR], 100157704 [OLFR], 100157720 [OLFR], 100157751 [OLFR], 100157765 [OLFR], 100157785 [OLFR], 100157798 [OLFR], 100157808 [OLFR], 100157815 [OLFR], 100157908 [OLFR], 100157938 [OLFR], 100157950 [OLFR], 100157953 [OLFR], 100157955 [OLFR], 100158141 [OLFR], 100158163 [OLFR], 100158165 [OLFR], 100158167 [OLFR], 100158192 [OLFR], 100510920 [OLFR], 100510969 [OLFR], 100511059 [OLFR], 100511094 [OLFR], 100511184 [OLFR], 100511186 [OLFR], 100511211 [OLFR], 100511243 [OLFR], 100511247 [OLFR], 100511274 [OLFR], 100511307 [OLFR], 100511338 [OLFR], 100511340 [OLFR], 100511363 [OLFR], 100511440 [OLFR], 100511466 [OLFR], 100511490 [OLFR], 100511620 [OLFR], 100511623 [OLFR], 100511653 [OLFR], 100511675 [OLFR], 100511681 [OLFR], 100511705 [OLFR], 100511804 [OLFR], 100511826 [OLFR], 100511828 [OLFR], 100511858 [OLFR], 100511945 [OLFR], 100511981 [OLFR], 100511983 [OLFR], 100512033 [OLFR], 100512154 [OLFR], 100512156 [OLFR], 100512180 [OLFR], 100512207 [OLFR], 100512210 [OLFR], 100512238 [OLFR], 100512247 [OLFR], 100512292 [OLFR], 100512466 [OLFR], 100512477 [OLFR], 100512519 [OLFR], 100512520 [OLFR], 100512534 [OLFR], 100512549 [OLFR], 100512580 [OLFR], 100512703 [OLFR], 100512715 [OLFR], 100512761 [OLFR], 100512766 [OLFR], 100512836 [OLFR], 100512888 [OLFR], 100512890 [OLFR], 100512943 [OLFR], 100512945 [OLFR], 100512976 [OLFR], 100513011 [OLFR], 100513070 [OLFR], 100513086 [OLFR], 100513103 [OLFR], 100513271 [OLFR], 100513311 [OLFR], 100513333 [OLFR], 100513367 [OLFR], 100513369 [OLFR], 100513390 [OLFR], 100513411 [OLFR], 100513421 [OLFR], 100513462 [OLFR], 100513471 [OLFR], 100513516 [OLFR], 100513517 [OLFR], 100513523 [OLFR], 100513553 [OLFR], 100513557 [OLFR], 100513559 [OLFR], 100513603 [OLFR], 100513612 [OLFR], 100513644 [OLFR], 100513710 [OLFR], 100513718 [OLFR], 100513800 [OLFR], 100513817 [OLFR], 100513843 [OLFR], 100513883 [OLFR], 100513907 [OLFR], 100513910 [OLFR], 100513942 [OLFR], 100513947 [OLFR], 100513969 [OLFR], 100513978 [OLFR], 100514032 [OLFR], 100514059 [OLFR], 100514087 [OLFR], 100514092 [OLFR], 100514097 [OLFR], 100514111 [OLFR], 100514118 [OLFR], 100514157 [OLFR], 100514214 [OLFR], 100514232 [OLFR], 100514252 [OLFR], 100514275 [OLFR], 100514306 [OLFR], 100514307 [OLFR], 100514318 [OLFR], 100514417 [OLFR], 100514444 [OLFR], 100514452 [OLFR], 100514479 [OLFR], 100514488 [OLFR], 100514628 [OLFR], 100514657 [OLFR], 100514670 [OLFR], 100514671 [OLFR], 100514734 [OLFR], 100514783 [OLFR], 100514797 [OLFR], 100514822 [OLFR], 100514828 [OLFR], 100514860 [OLFR], 100514870 [OLFR], 100514909 [OLFR], 100514941 [OLFR], 100514947 [OLFR], 100514973 [OLFR], 100514986 [OLFR], 100515036 [OLFR], 100515042 [OLFR], 100515126 [OLFR], 100515186 [OLFR], 100515195 [OLFR], 100515266 [OLFR], 100515268 [OLFR], 100515358 [OLFR], 100515396 [OLFR], 100515430 [OLFR], 100515441 [OLFR], 100515469 [OLFR], 100515525 [OLFR], 100515529 [OLFR], 100515554 [OLFR], 100515562 [OLFR], 100515602 [OLFR], 100515618 [OLFR], 100515647 [OLFR], 100515649 [OLFR], 100515706 [OLFR], 100515716 [OLFR], 100515742 [OLFR], 100515746 [OLFR], 100515784 [OLFR], 100515886 [OLFR], 100515945 [OLFR], 100516070 [OLFR], 100516093 [OLFR], 100516094 [OLFR], 100516178 [OLFR], 100516208 [OLFR], 100516243 [OLFR], 100516252 [OLFR], 100516280 [OLFR], 100516283 [OLFR], 100516336 [OLFR], 100516417 [OLFR], 100516421 [OLFR], 100516426 [OLFR], 100516453 [OLFR], 100516454 [OLFR], 100516511 [OLFR], 100516538 [OLFR], 100516575 [OLFR], 100516591 [OLFR], 100516618 [OLFR], 100516627 [OLFR], 100516630 [OLFR], 100516631 [OLFR], 100516685 [OLFR], 100516694 [OLFR], 100516720 [OLFR], 100516735 [OLFR], 100516778 [OLFR], 100516783 [OLFR], 100516810 [OLFR], 100516817 [OLFR], 100516819 [OLFR], 100516851 [OLFR], 100516898 [OLFR], 100516910 [OLFR], 100516933 [OLFR], 100516985 [OLFR], 100516990 [OLFR], 100517094 [OLFR], 100517168 [OLFR], 100517176 [OLFR], 100517215 [OLFR], 100517216 [OLFR], 100517239 [OLFR], 100517262 [OLFR], 100517331 [OLFR], 100517340 [OLFR], 100517349 [OLFR], 100517356 [OLFR], 100517357 [OLFR], 100517394 [OLFR], 100517422 [OLFR], 100517451 [OLFR], 100517453 [OLFR], 100517469 [OLFR], 100517545 [OLFR], 100517579 [OLFR], 100517595 [OLFR], 100517605 [OLFR], 100517700 [OLFR], 100517754 [OLFR], 100517768 [OLFR], 100517771 [OLFR], 100517779 [OLFR], 100517880 [OLFR], 100517900 [OLFR], 100517905 [OLFR], 100517934 [OLFR], 100517957 [OLFR], 100518059 [OLFR], 100518060 [OLFR], 100518077 [OLFR], 100518085 [OLFR], 100518174 [OLFR], 100518183 [OLFR], 100518203 [OLFR], 100518239 [OLFR], 100518267 [OLFR], 100518301 [OLFR], 100518320 [OLFR], 100518356 [OLFR], 100518380 [OLFR], 100518434 [OLFR], 100518442 [OLFR], 100518479 [OLFR], 100518500 [OLFR], 100518532 [OLFR], 100518535 [OLFR], 100518591 [OLFR], 100518616 [OLFR], 100518622 [OLFR], 100518623 [OLFR], 100518653 [OLFR], 100518655 [OLFR], 100518773 [OLFR], 100518792 [OLFR], 100518794 [OLFR], 100518798 [OLFR], 100518829 [OLFR], 100518850 [OLFR], 100518957 [OLFR], 100518976 [OLFR], 100518982 [OLFR], 100519009 [OLFR], 100519014 [OLFR], 100519039 [OLFR], 100519092 [OLFR], 100519181 [OLFR], 100519205 [OLFR], 100519244 [OLFR], 100519297 [OLFR], 100519299 [OLFR], 100519378 [OLFR], 100519461 [OLFR], 100519484 [OLFR], 100519495 [OLFR], 100519506 [OLFR], 100519554 [OLFR], 100519587 [OLFR], 100519591 [OLFR], 100519609 [OLFR], 100519633 [OLFR], 100519659 [OLFR], 100519667 [OLFR], 100519674 [OLFR], 100519677 [OLFR], 100519707 [OLFR], 100519710 [OLFR], 100519758 [OLFR], 100519759 [OLFR], 100519839 [OLFR], 100519856 [OLFR], 100519859 [OLFR], 100519896 [OLFR], 100519910 [OLFR], 100519942 [OLFR], 100520009 [OLFR], 100520039 [OLFR], 100520042 [OLFR], 100520074 [OLFR], 100520088 [OLFR], 100520124 [OLFR], 100520168 [OLFR], 100520207 [OLFR], 100520237 [OLFR], 100520241 [OLFR], 100520259 [OLFR], 100520315 [OLFR], 100520363 [OLFR], 100520398 [OLFR], 100520424 [OLFR], 100520442 [OLFR], 100520481 [OLFR], 100520543 [OLFR], 100520547 [OLFR], 100520579 [OLFR], 100520626 [OLFR], 100520719 [OLFR], 100520723 [OLFR], 100520757 [OLFR], 100520823 [OLFR], 100520830 [OLFR], 100520888 [OLFR], 100520924 [OLFR], 100520926 [OLFR], 100520951 [OLFR], 100521027 [OLFR], 100521066 [OLFR], 100521068 [OLFR], 100521089 [OLFR], 100521107 [OLFR], 100521109 [OLFR], 100521140 [OLFR], 100521182 [OLFR], 100521207 [OLFR], 100521247 [OLFR], 100521249 [OLFR], 100521285 [OLFR], 100521287 [OLFR], 100521356 [OLFR], 100521386 [OLFR], 100521428 [OLFR], 100521430 [OLFR], 100521433 [OLFR], 100521562 [OLFR], 100521605 [OLFR], 100521607 [OLFR], 100521672 [OLFR], 100521715 [OLFR], 100521732 [OLFR], 100521737 [OLFR], 100521772 [OLFR], 100521773 [OLFR], 100521802 [OLFR], 100521811 [OLFR], 100521851 [OLFR], 100521885 [OLFR], 100521949 [OLFR], 100521977 [OLFR], 100521984 [OLFR], 100522065 [OLFR], 100522147 [OLFR], 100522157 [OLFR], 100522184 [OLFR], 100522242 [OLFR], 100522263 [OLFR], 100522302 [OLFR], 100522337 [OLFR], 100522351 [OLFR], 100522366 [OLFR], 100522424 [OLFR], 100522425 [OLFR], 100522451 [OLFR], 100522475 [OLFR], 100522507 [OLFR], 100522603 [OLFR], 100522627 [OLFR], 100522662 [OLFR], 100522664 [OLFR], 100522686 [OLFR], 100522729 [OLFR], 100522736 [OLFR], 100522746 [OLFR], 100522784 [OLFR], 100522815 [OLFR], 100522850 [OLFR], 100522853 [OLFR], 100522928 [OLFR], 100522977 [OLFR], 100522982 [OLFR], 100523049 [OLFR], 100523076 [OLFR], 100523079 [OLFR], 100523117 [OLFR], 100523167 [OLFR], 100523171 [OLFR], 100523228 [OLFR], 100523232 [OLFR], 100523238 [OLFR], 100523262 [OLFR], 100523266 [OLFR], 100523289 [OLFR], 100523306 [OLFR], 100523309 [OLFR], 100523356 [OLFR], 100523420 [OLFR], 100523422 [OLFR], 100523426 [OLFR], 100523452 [OLFR], 100523488 [OLFR], 100523534 [OLFR], 100523589 [OLFR], 100523591 [OLFR], 100523622 [OLFR], 100523664 [OLFR], 100523717 [OLFR], 100523744 [OLFR], 100523771 [OLFR], 100523780 [OLFR], 100523800 [OLFR], 100523805 [OLFR], 100523809 [OLFR], 100523829 [OLFR], 100523835 [OLFR], 100523839 [OLFR], 100523887 [OLFR], 100523890 [OLFR], 100523913 [OLFR], 100523946 [OLFR], 100523948 [OLFR], 100523983 [OLFR], 100524011 [OLFR], 100524015 [OLFR], 100524030 [OLFR], 100524066 [OLFR], 100524094 [OLFR], 100524098 [OLFR], 100524133 [OLFR], 100524140 [OLFR], 100524142 [OLFR], 100524156 [OLFR], 100524159 [OLFR], 100524192 [OLFR], 100524237 [OLFR], 100524268 [OLFR], 100524322 [OLFR], 100524384 [OLFR], 100524388 [OLFR], 100524490 [OLFR], 100524494 [OLFR], 100524508 [OLFR], 100524512 [OLFR], 100524576 [OLFR], 100524604 [OLFR], 100524608 [OLFR], 100524665 [OLFR], 100524668 [OLFR], 100524678 [OLFR], 100524691 [OLFR], 100524752 [OLFR], 100524757 [OLFR], 100524789 [OLFR], 100524844 [OLFR], 100524855 [OLFR], 100524864 [OLFR], 100524875 [OLFR], 100524879 [OLFR], 100524884 [OLFR], 100524912 [OLFR], 100524970 [OLFR], 100524975 [OLFR], 100525026 [OLFR], 100525032 [OLFR], 100525034 [OLFR], 100525053 [OLFR], 100525147 [OLFR], 100525165 [OLFR], 100525235 [OLFR], 100525239 [OLFR], 100525329 [OLFR], 100525388 [OLFR], 100525417 [OLFR], 100525471 [OLFR], 100525476 [OLFR], 100525507 [OLFR], 100525509 [OLFR], 100525529 [OLFR], 100525554 [OLFR], 100525562 [OLFR], 100525599 [OLFR], 100525618 [OLFR], 100525650 [OLFR], 100525652 [OLFR], 100525684 [OLFR], 100525729 [OLFR], 100525852 [OLFR], 100525859 [OLFR], 100525938 [OLFR], 100526096 [OLFR], 100526097 [OLFR], 100526123 [OLFR], 100526152 [OLFR], 100526160 [OLFR], 100526175 [OLFR], 100620090 [OLFR], 100620101 [OLFR], 100620182 [OLFR], 100620193 [OLFR], 100620209 [OLFR], 100620277 [OLFR], 100620351 [OLFR], 100620388 [OLFR], 100620421 [OLFR], 100620469 [OLFR], 100620490 [OLFR], 100620542 [OLFR], 100620552 [OLFR], 100620594 [OLFR], 100620717 [OLFR], 100620803 [OLFR], 100620839 [OLFR], 100621039 [OLFR], 100621264 [OLFR], 100621272 [OLFR], 100621465 [OLFR], 100621552 [OLFR], 100621657 [OLFR], 100621729 [OLFR], 100621756 [OLFR], 100621797 [OLFR], 100621852 [OLFR], 100621857 [OLFR], 100621954 [OLFR], 100622082 [OLFR], 100622090 [OLFR], 100622127 [OLFR], 100622230 [OLFR], 100622380 [OLFR], 100622479 [OLFR], 100622524 [OLFR], 100622582 [OLFR], 100622639 [OLFR], 100622682 [OLFR], 100622735 [OLFR], 100622779 [OLFR], 100622785 [OLFR], 100623013 [OLFR], 100623017 [OLFR], 100623024 [OLFR], 100623107 [OLFR], 100623139 [OLFR], 100623188 [OLFR], 100623293 [OLFR], 100623334 [OLFR], 100623406 [OLFR], 100623415 [OLFR], 100623462 [OLFR], 100623502 [OLFR], 100623545 [OLFR], 100623704 [OLFR], 100623714 [OLFR], 100623744 [OLFR], 100623796 [OLFR], 100623804 [OLFR], 100623819 [OLFR], 100623839 [OLFR], 100623890 [OLFR], 100623897 [OLFR], 100623905 [OLFR], 100623928 [OLFR], 100623990 [OLFR], 100623999 [OLFR], 100624006 [OLFR], 100624085 [OLFR], 100624131 [OLFR], 100624150 [OLFR], 100624207 [OLFR], 100624276 [OLFR], 100624358 [OLFR], 100624448 [OLFR], 100624506 [OLFR], 100624524 [OLFR], 100624683 [OLFR], 100624701 [OLFR], 100624795 [OLFR], 100624993 [OLFR], 100625080 [OLFR], 100625111 [OLFR], 100625327 [OLFR], 100625375 [OLFR], 100625390 [OLFR], 100625484 [OLFR], 100625494 [OLFR], 100625603 [OLFR], 100625635 [OLFR], 100625684 [OLFR], 100625762 [OLFR], 100625789 [OLFR], 100625810 [OLFR], 100625852 [OLFR], 100625873 [OLFR], 100625943 [OLFR], 100626063 [OLFR], 100626190 [OLFR], 100626191 [OLFR], 100626271 [OLFR], 100626456 [OLFR], 100626501 [OLFR], 100626564 [OLFR], 100626599 [OLFR], 100626697 [OLFR], 100626785 [OLFR], 100626877 [OLFR], 100626951 [OLFR], 100627086 [OLFR], 100627167 [OLFR], 100627206 [OLFR], 100627212 [OLFR], 100627234 [OLFR], 100627324 [OLFR], 100627340 [OLFR], 100627357 [OLFR], 100627384 [OLFR], 100627493 [OLFR], 100627505 [OLFR], 100627570 [OLFR], 100627665 [OLFR], 100627793 [OLFR], 100627963 [OLFR], 100628051 [OLFR], 100628183 [OLFR], 100736637 [OLFR], 100736663 [OLFR], 100736675 [OLFR], 100736678 [OLFR], 100736692 [OLFR], 100736710 [OLFR], 100736730 [OLFR], 100736743 [OLFR], 100736745 [OLFR], 100737025 [OLFR], 100737033 [OLFR], 100737061 [OLFR], 100737069 [OLFR], 100737106 [OLFR], 100737110 [OLFR], 100737179 [OLFR], 100737292 [OLFR], 100737388 [OLFR], 100737467 [OLFR], 100737488 [OLFR], 100737531 [OLFR], 100737577 [OLFR], 100737602 [OLFR], 100737613 [OLFR], 100737670 [OLFR], 100737744 [OLFR], 100737783 [OLFR], 100737816 [OLFR], 100737844 [OLFR], 100737856 [OLFR], 100737876 [OLFR], 100737882 [OLFR], 100737921 [OLFR], 100737941 [OLFR], 100737983 [OLFR], 100737988 [OLFR], 100738083 [OLFR], 100738097 [OLFR], 100738133 [OLFR], 100738212 [OLFR], 100738217 [OLFR], 100738322 [OLFR], 100738387 [OLFR], 100738412 [OLFR], 100738443 [OLFR], 100738521 [OLFR], 100738522 [OLFR], 100738529 [OLFR], 100738550 [OLFR], 100738640 [OLFR], 100738683 [OLFR], 100738790 [OLFR], 100738816 [OLFR], 100738832 [OLFR], 100738864 [OLFR], 100738899 [OLFR], 100739010 [OLFR], 100739156 [OLFR], 100739219 [OLFR], 100739286 [OLFR], 100739359 [OLFR], 100739368 [OLFR], 100739405 [OLFR], 100739499 [OLFR], 100739528 [OLFR], 100739563 [OLFR], 100739672 [OLFR], 100739679 [OLFR], 100739708 [OLFR], 100739737 [OLFR], 100739746 [OLFR], 100739816 [OLFR], 100739859 [OLFR], 102157846 [OLFR], 102158682 [OLFR], 102160149 [OLFR], 102161316 [OLFR], 102161660 [OLFR], 102161787 [OLFR], 102162473 [OLFR], 102162678 [OLFR], 102163216 [OLFR], 102164515 [OLFR], 102164683 [OLFR], 102165028 [OLFR], 102165149 [OLFR], 102165268 [OLFR], 102165549 [OLFR], 102165928 [OLFR], 102166003 [OLFR], 102166430 [OLFR], 102166582 [OLFR], 102166816 [OLFR], 102167475 [OLFR], 102167841 [OLFR], 106504185 [OLFR], 106504186 [OLFR], 106504191 [OLFR], 106504264 [OLFR], 106504857 [OLFR], 106504899 [OLFR], 106504900 [OLFR], 106504905 [OLFR], 106504908 [OLFR], 106504911 [OLFR], 106504912 [OLFR], 106504915 [OLFR], 106505477 [OLFR], 106505821 [OLFR], 106506441 [OLFR], 106507272 [OLFR], 106507312 [OLFR], 106507313 [OLFR], 106507330 [OLFR], 106507486 [OLFR], 106507488 [OLFR], 106507861 [OLFR], 106508078 [OLFR], 106508080 [OLFR], 106508085 [OLFR], 106508264 [OLFR], 106508549 [OLFR], 106508617 [OLFR], 106509341 [OLFR], 106509345 [OLFR], 106509346 [OLFR], 106509347 [OLFR], 106509349 [OLFR], 106509426 [OLFR], 106509673 [OLFR], 106510297 [OLFR], 110255196 [OLFR], 110255197 [OLFR], 110255200 [OLFR], 110255223 [OLFR], 110255227 [OLFR], 110255232 [OLFR], 110255239 [OLFR], 110255244 [OLFR], 110255251 [OLFR], 110255252 [OLFR], 110255256 [OLFR], 110255299 [OLFR], 110255305 [OLFR], 110255323 [OLFR], 110255334 [OLFR], 110255335 [OLFR], 110255336 [OLFR], 110255340 [OLFR], 110255352 [OLFR], 110255353 [OLFR], 110255354 [OLFR], 110255357 [OLFR], 110255364 [OLFR], 110255365 [OLFR], 110255366 [OLFR], 110255368 [OLFR], 110255370 [OLFR], 110255371 [OLFR], 110255374 [OLFR], 110255376 [OLFR], 110255378 [OLFR], 110255380 [OLFR], 110255381 [OLFR], 110255383 [OLFR], 110255384 [OLFR], 110255385 [OLFR], 110255390 [OLFR], 110255391 [OLFR], 110255559 [OLFR], 110256079 [OLFR], 110256081 [OLFR], 110256082 [OLFR], 110256088 [OLFR], 110256089 [OLFR], 110256092 [OLFR], 110256093 [OLFR], 110256237 [OLFR], 110256238 [OLFR], 110256239 [OLFR], 110256244 [OLFR], 110256289 [OLFR], 110256301 [OLFR], 110256319 [OLFR], 110256347 [OLFR], 110256349 [OLFR], 110256353 [OLFR], 110256354 [OLFR], 110256355 [OLFR], 110256356 [OLFR], 110256359 [OLFR], 110256444 [OLFR], 110256445 [OLFR], 110256446 [OLFR], 110256969 [OLFR], 110256971 [OLFR], 110256972 [OLFR], 110256976 [OLFR], 110257045 [OLFR], 110257046 [OLFR], 110257048 [OLFR], 110257099 [OLFR], 110257105 [OLFR], 110257108 [OLFR], 110257111 [OLFR], 110257114 [OLFR], 110257118 [OLFR], 110257159 [OLFR], 110257179 [OLFR], 110257692 [OLFR], 110257705 [OLFR], 110257984 [OLFR], 110257987 [OLFR], 110257991 [OLFR], 110257997 [OLFR], 110257999 [OLFR], 110258043 [OLFR], 110258052 [OLFR], 110258054 [OLFR], 110258055 [OLFR], 110258056 [OLFR], 110258057 [OLFR], 110258058 [OLFR], 110258059 [OLFR], 110258100 [OLFR], 110258101 [OLFR], 110258111 [OLFR], 110258112 [OLFR], 110258113 [OLFR], 110258114 [OLFR], 110258115 [OLFR], 110258116 [OLFR], 110258120 [OLFR], 110258123 [OLFR], 110258126 [OLFR], 110258127 [OLFR], 110258128 [OLFR], 110258129 [OLFR], 110258131 [OLFR], 110258132 [OLFR], 110258140 [OLFR], 110258141 [OLFR], 110258146 [OLFR], 110258148 [OLFR], 110258149 [OLFR], 110258153 [OLFR], 110258154 [OLFR], 110258155 [OLFR], 110258164 [OLFR], 110258167 [OLFR], 110258173 [OLFR], 110258180 [OLFR], 110258181 [OLFR], 110258182 [OLFR], 110258185 [OLFR], 110258207 [OLFR], 110258216 [OLFR], 110258217 [OLFR], 110258218 [OLFR], 110258220 [OLFR], 110258221 [OLFR], 110258223 [OLFR], 110258231 [OLFR], 110258232 [OLFR], 110258233 [OLFR], 110258234 [OLFR], 110258235 [OLFR], 110258236 [OLFR], 110258240 [OLFR], 110258241 [OLFR], 110258242 [OLFR], 110258243 [OLFR], 110258244 [OLFR], 110258252 [OLFR], 110258254 [OLFR], 110258255 [OLFR], 110258257 [OLFR], 110258262 [OLFR], 110258263 [OLFR], 110258269 [OLFR], 110258271 [OLFR], 110258273 [OLFR], 110258277 [OLFR], 110258278 [OLFR], 110258285 [OLFR], 110258289 [OLFR], 110258291 [OLFR], 110258293 [OLFR], 110258295 [OLFR], 110258297 [OLFR], 110258301 [OLFR], 110258305 [OLFR], 110258322 [OLFR], 110258380 [OLFR], 110258386 [OLFR], 110258387 [OLFR], 110258401 [OLFR], 110258402 [OLFR], 110258408 [OLFR], 110258424 [OLFR], 110258425 [OLFR], 110258434 [OLFR], 110258448 [OLFR], 110258449 [OLFR], 110258450 [OLFR], 110258451 [OLFR], 110258459 [OLFR], 110258460 [OLFR], 110258461 [OLFR], 110258462 [OLFR], 110258482 [OLFR], 110258483 [OLFR], 110258500 [OLFR], 110258501 [OLFR], 110258511 [OLFR], 110258512 [OLFR], 110258515 [OLFR], 110258517 [OLFR], 110258519 [OLFR], 110258521 [OLFR], 110258522 [OLFR], 110258534 [OLFR], 110258546 [OLFR], 110258547 [OLFR], 110258549 [OLFR], 110258551 [OLFR], 110258552 [OLFR], 110258553 [OLFR], 110258554 [OLFR], 110258555 [OLFR], 110258557 [OLFR], 110258558 [OLFR], 110258563 [OLFR], 110258570 [OLFR], 110258574 [OLFR], 110258575 [OLFR], 110258577 [OLFR], 110258581 [OLFR], 110258601 [OLFR], 110258605 [OLFR], 110258608 [OLFR], 110258609 [OLFR], 110258611 [OLFR], 110258612 [OLFR], 110258616 [OLFR], 110258621 [OLFR], 110258622 [OLFR], 110258623 [OLFR], 110258626 [OLFR], 110258631 [OLFR], 110258632 [OLFR], 110258641 [OLFR], 110258642 [OLFR], 110258643 [OLFR], 110258644 [OLFR], 110258657 [OLFR], 110258679 [OLFR], 110258683 [OLFR], 110258685 [OLFR], 110258717 [OLFR], 110258718 [OLFR], 110258723 [OLFR], 110258724 [OLFR], 110258725 [OLFR], 110258726 [OLFR], 110258730 [OLFR], 110258736 [OLFR], 110258737 [OLFR], 110258743 [OLFR], 110258747 [OLFR], 110258748 [OLFR], 110258750 [OLFR], 110258753 [OLFR], 110258759 [OLFR], 110258770 [OLFR], 110258772 [OLFR], 110258777 [OLFR], 110258782 [OLFR], 110258783 [OLFR], 110258785 [OLFR], 110258786 [OLFR], 110258787 [OLFR], 110258794 [OLFR], 110258795 [OLFR], 110258851 [OLFR], 110258856 [OLFR], 110258864 [OLFR], 110258865 [OLFR], 110258866 [OLFR], 110258867 [OLFR], 110258869 [OLFR], 110258870 [OLFR], 110258872 [OLFR], 110258875 [OLFR], 110258877 [OLFR], 110258878 [OLFR], 110258886 [OLFR], 110258888 [OLFR], 110258891 [OLFR], 110258894 [OLFR], 110258895 [OLFR], 110258900 [OLFR], 110258903 [OLFR], 110258905 [OLFR], 110258910 [OLFR], 110258918 [OLFR], 110258929 [OLFR], 110258930 [OLFR], 110258931 [OLFR], 110258932 [OLFR], 110258933 [OLFR], 110258934 [OLFR], 110258935 [OLFR], 110258952 [OLFR], 110258953 [OLFR], 110258959 [OLFR], 110258963 [OLFR], 110258967 [OLFR], 110258974 [OLFR], 110258976 [OLFR], 110258977 [OLFR], 110258978 [OLFR], 110258980 [OLFR], 110258984 [OLFR], 110258987 [OLFR], 110258988 [OLFR], 110258989 [OLFR], 110258993 [OLFR], 110258994 [OLFR], 110258995 [OLFR], 110258996 [OLFR], 110258997 [OLFR], 110258998 [OLFR], 110258999 [OLFR], 110259000 [OLFR], 110259001 [OLFR], 110259002 [OLFR], 110259005 [OLFR], 110259006 [OLFR], 110259008 [OLFR], 110259009 [OLFR], 110259010 [OLFR], 110259017 [OLFR], 110259019 [OLFR], 110259020 [OLFR], 110259022 [OLFR], 110259025 [OLFR], 110259026 [OLFR], 110259027 [OLFR], 110259028 [OLFR], 110259033 [OLFR], 110259034 [OLFR], 110259035 [OLFR], 110259037 [OLFR], 110259039 [OLFR], 110259042 [OLFR], 110259048 [OLFR], 110259050 [OLFR], 110259063 [OLFR], 110259068 [OLFR], 110259070 [OLFR], 110259071 [OLFR], 110259072 [OLFR], 110259073 [OLFR], 110259075 [OLFR], 110259076 [OLFR], 110259077 [OLFR], 110259078 [OLFR], 110259079 [OLFR], 110259080 [OLFR], 110259081 [OLFR], 110259082 [OLFR], 110259084 [OLFR], 110259085 [OLFR], 110259087 [OLFR], 110259090 [OLFR], 110259094 [OLFR], 110259095 [OLFR], 110259100 [OLFR], 110259114 [OLFR], 110259115 [OLFR], 110259116 [OLFR], 110259117 [OLFR], 110259118 [OLFR], 110259120 [OLFR], 110259124 [OLFR], 110259150 [OLFR], 110259153 [OLFR], 110259159 [OLFR], 110259160 [OLFR], 110259162 [OLFR], 110259175 [OLFR], 110259176 [OLFR], 110259179 [OLFR], 110259180 [OLFR], 110259191 [OLFR], 110259192 [OLFR], 110259193 [OLFR], 110259195 [OLFR], 110259197 [OLFR], 110259200 [OLFR], 110259268 [OLFR], 110259269 [OLFR], 110259270 [OLFR], 110259271 [OLFR], 110259272 [OLFR], 110259308 [OLFR], 110259446 [OLFR], 110259447 [OLFR], 110259448 [OLFR], 110259469 [OLFR], 110259472 [OLFR], 110259547 [OLFR], 110259548 [OLFR], 110259549 [OLFR], 110259550 [OLFR], 110259551 [OLFR], 110259553 [OLFR], 110259554 [OLFR], 110259556 [OLFR], 110259557 [OLFR], 110259573 [OLFR], 110259578 [OLFR], 110259580 [OLFR], 110259581 [OLFR], 110259583 [OLFR], 110259584 [OLFR], 110259594 [OLFR], 110259595 [OLFR], 110259596 [OLFR], 110259598 [OLFR], 110259600 [OLFR], 110259601 [OLFR], 110259603 [OLFR], 110259604 [OLFR], 110259605 [OLFR], 110259608 [OLFR], 110259610 [OLFR], 110259611 [OLFR], 110259612 [OLFR], 110259613 [OLFR], 110259614 [OLFR], 110259615 [OLFR], 110259616 [OLFR], 110259618 [OLFR], 110259621 [OLFR], 110259623 [OLFR], 110259626 [OLFR], 110259627 [OLFR], 110259628 [OLFR], 110259629 [OLFR], 110259631 [OLFR], 110259632 [OLFR], 110259633 [OLFR], 110259634 [OLFR], 110259636 [OLFR], 110259637 [OLFR], 110259642 [OLFR], 110259644 [OLFR], 110259646 [OLFR], 110259647 [OLFR], 110259650 [OLFR], 110259653 [OLFR], 110259676 [OLFR], 110259694 [OLFR], 110259704 [OLFR], 110259714 [OLFR], 110259715 [OLFR], 110259716 [OLFR], 110259717 [OLFR], 110259718 [OLFR], 110259719 [OLFR], 110259721 [OLFR], 110259722 [OLFR], 110259732 [OLFR], 110259735 [OLFR], 110259736 [OLFR], 110259737 [OLFR], 110259738 [OLFR], 110259744 [OLFR], 110259747 [OLFR], 110259748 [OLFR], 110259749 [OLFR], 110259750 [OLFR], 110259751 [OLFR], 110259752 [OLFR], 110259754 [OLFR], 110259755 [OLFR], 110259756 [OLFR], 110259757 [OLFR], 110259761 [OLFR], 110259762 [OLFR], 110259764 [OLFR], 110259765 [OLFR], 110259866 [OLFR], 110259901 [OLFR], 110260127 [OLFR], 110260313 [OLFR], 110260330 [OLFR], 110260331 [OLFR], 110260569 [OLFR], 110260570 [OLFR], 110260574 [OLFR], 110260575 [OLFR], 110260576 [OLFR], 110260592 [OLFR], 110260593 [OLFR], 110260594 [OLFR], 110260595 [OLFR], 110260597 [OLFR], 110260672 [OLFR], 110260673 [OLFR], 110260674 [OLFR], 110260676 [OLFR], 110260677 [OLFR], 110260678 [OLFR], 110260680 [OLFR], 110260682 [OLFR], 110260842 [OLFR], 110260844 [OLFR], 110260846 [OLFR], 110260847 [OLFR], 110260848 [OLFR], 110260849 [OLFR], 110260850 [OLFR], 110260851 [OLFR], 110261379 [OLFR], 110261611 [OLFR], 110261660 [OLFR], 110261718 [OLFR], 110261719 [OLFR], 110261720 [OLFR], 110261723 [OLFR], 110261724 [OLFR], 110261737 [OLFR], 110261738 [OLFR], 110261749 [OLFR], 110261751 [OLFR], 110261752 [OLFR], 110261754 [OLFR], 110261951 [OLFR], 110262259 [OLFR], 110262260 [OLFR], 110262262 [OLFR], 110262263 [OLFR], 110262264 [OLFR], 110262265 [OLFR], 110262266 [OLFR], 110262267 [OLFR], 110262268 [OLFR], 110262269 [OLFR], 110262270 [OLFR], 110262271 [OLFR], 110262281 [OLFR], 110262283 [OLFR], 110262284 [OLFR], 110262285 [OLFR], 110262286 [OLFR], 110262287 [OLFR], 110262288 [OLFR], 110262289 [OLFR], 110262313 [OLFR], 110262315 [OLFR], 110262317 [OLFR], 110262318 [OLFR], 110262324 [OLFR], 110262325 [OLFR], 110262326 [OLFR], 110262327 [OLFR], 110262328 [OLFR], 110262329 [OLFR], 396787 [OLFR], 396788 [OLFR], 396790 [OLFR], 396794 [OLFR], 396795 [OLFR], 396796 [OLFR], 397354 [OLFR]) -> GNAL group (GNAL, GNB1, GNG7, GNG13)
* GNAL group -> ADCY3/ADCY8
* ADCY3/ADCY8 -> 3',5'-Cyclic AMP
* 3',5'-Cyclic AMP -> CNGA2/CNGA4/CNGB1
* Calcium cation -> ANO2
* Calcium cation -> NCALD (binding/association)
* NCALD -> GUCY2D/100523457 [GUCY2D_E]
* GUCY2D/100523457 [GUCY2D_E] -> 3',5'-Cyclic GMP
* 3',5'-Cyclic GMP -> PRKG1/PRKG2; CNGA3
* GRK3/GRK2 -| OLF42-1 group (phosphorylation)
* 3',5'-Cyclic AMP -> PRKACB/PRKACA
* PRKACB/PRKACA -| OLF42-1 group (phosphorylation)
* ARRB2/ARRB1 -| OLF42-1 group (phosphorylation)
* RGS2 -| ADCY3/ADCY8
* 3',5'-Cyclic GMP -> PDE2A
* Calcium cation -> CALM1 group (CALM1, CALML4, CALM2, CALML6, CALML5, CALM3) (binding/association)
* CALM1 group -| CNGA2/CNGA4/CNGB1
* CALM1 group -> CAMK2B group (CAMK2B, CAMK2A, CAMK2G, CAMK2D); PDE1A/PDE1B/PDE1C
* CAMK2B group -| ADCY3/ADCY8 (phosphorylation)

## Genes
* GRK3 (100156449): beta-adrenergic receptor kinase 2 isoform X1 [K00910; EC 2.7.11.15]
* GRK2 (100513842): beta-adrenergic receptor kinase 1 [K00910; EC 2.7.11.15]
* CALM1 (100154056): calmodulin [K02183]
* CALML4 (100519528): calmodulin-like 4 [K02183]
* CALM2 (100522926): calmodulin [K02183]
* CALML6 (100623661): LOW QUALITY PROTEIN: calmodulin-like protein 6 [K02183]
* CALML5 (100738118): calmodulin-like protein 5 [K02183]
* CALM3 (396838): calmodulin [K02183]
* OLF42-1 (100141412): olfactory receptor-like protein 42-1 [K04257]
* OLF42-3 (100141414): putative olfactory receptor-like protein [K04257]
* OR6J1 (100151899): olfactory receptor 6J1-like [K04257]
* 100151922: olfactory receptor 6C2-like [K04257]
* 100151929: olfactory receptor 4F21-like [K04257]
* 100152003: olfactory receptor 2S2-like [K04257]
* 100152040: olfactory receptor 10J1-like [K04257]
* 100152090: olfactory receptor 10C1-like [K04257]
* 100152146: LOW QUALITY PROTEIN: olfactory receptor 4F3/4F16/4F29-like [K04257]
* 100152147: olfactory receptor 4F3/4F16/4F29-like [K04257]
* 100152197: olfactory receptor 8K3-like [K04257]
* 100152277: olfactory receptor 6C2-like [K04257]
* 100152311: olfactory receptor 6C2-like [K04257]
* 100152475: olfactory receptor 1L1-like [K04257]
* 100152489: olfactory receptor 13C8 [K04257]
* 100152495: olfactory receptor 2H2-like [K04257]
* 100152496: olfactory receptor 14J1-like [K04257]
* 100152520: olfactory receptor 5V1-like [K04257]
* 100152524: olfactory receptor 13A1-like [K04257]
* 100152551: LOW QUALITY PROTEIN: olfactory receptor 4N2 [K04257]
* 100152560: LOW QUALITY PROTEIN: olfactory receptor 5M8-like [K04257]
* 100152570: olfactory receptor 4K15-like [K04257]
* 100152666: olfactory receptor 6C76-like [K04257]
* 100152670: olfactory receptor 6C74-like [K04257]
* 100152678: olfactory receptor 11H7 [K04257]
* 100152705: LOW QUALITY PROTEIN: olfactory receptor 11H6-like [K04257]
* 100152708: olfactory receptor 4F6-like [K04257]
* 100152710: olfactory receptor 4F6-like [K04257]
* 100152712: olfactory receptor 4N5 [K04257]
* 100152848: olfactory receptor 6K3-like [K04257]
* 100152873: olfactory receptor 2M3-like [K04257]
* 100152893: olfactory receptor 12D2 [K04257]
* 100152911: olfactory receptor 13C4 [K04257]
* 100152920: olfactory receptor 5V1-like [K04257]
* 100152940: olfactory receptor 11G2-like [K04257]
* 100152956: olfactory receptor 6C74-like isoform X1 [K04257]
* 100152964: LOW QUALITY PROTEIN: olfactory receptor 1019-like [K04257]
* 100153240: olfactory receptor 10X1-like [K04257]
* 100153261: olfactory receptor 1L3-like [K04257]
* 100153320: putative olfactory receptor 2B8 [K04257]
* 100153340: olfactory receptor 4F3/4F16/4F29-like [K04257]
* 100153360: olfactory receptor 4C11-like [K04257]
* 100153366: olfactory receptor 11G2-like [K04257]
* 100153406: olfactory receptor 5K1-like [K04257]
* 100153468: olfactory receptor 4K15-like [K04257]
* 100153490: olfactory receptor 6C2-like [K04257]
* 100153494: olfactory receptor 11G2-like [K04257]
* 100153496: olfactory receptor 4M1-like [K04257]
* 100153519: LOW QUALITY PROTEIN: olfactory receptor 6C6-like [K04257]
* 100153672: olfactory receptor 13F1-like [K04257]
* 100153711: LOW QUALITY PROTEIN: olfactory receptor 2B11-like [K04257]
* 100153719: putative olfactory receptor 2B8 [K04257]
* 100153720: olfactory receptor 13G1-like [K04257]
* 100153732: olfactory receptor 1052-like [K04257]
* 100153769: LOW QUALITY PROTEIN: olfactory receptor 11H4-like [K04257]
* OR13A1 (100153775): LOW QUALITY PROTEIN: olfactory receptor 13A1 [K04257]
* 100153881: olfactory receptor 6C6-like [K04257]
* 100153886: olfactory receptor 11H6-like [K04257]
* 100153913: olfactory receptor 4F15-like [K04257]
* 100154042: olfactory receptor 1J4-like [K04257]
* 100154118: olfactory receptor 10C1-like [K04257]
* 100154120: olfactory receptor 2G6-like [K04257]
* 100154128: olfactory receptor 6B1-like [K04257]
* 100154168: LOW QUALITY PROTEIN: olfactory receptor 5M11-like [K04257]
* 100154169: olfactory receptor 140-like [K04257]
* 100154182: LOW QUALITY PROTEIN: olfactory receptor 4K5 [K04257]
* 100154185: olfactory receptor 13A1-like [K04257]
* OR6S1 (100154303): olfactory receptor 6S1 [K04257]
* 100154323: olfactory receptor 6C2-like [K04257]
* 100154334: LOW QUALITY PROTEIN: olfactory receptor 4F3/4F16/4F29-like [K04257]
* OR10Z1 (100154445): olfactory receptor 10Z1 [K04257]
* 100154493: olfactory receptor 2G3-like [K04257]
* 100154537: LOW QUALITY PROTEIN: olfactory receptor 2M3-like [K04257]
* 100154552: olfactory receptor 4F3/4F16/4F29-like [K04257]
* 100154563: LOW QUALITY PROTEIN: olfactory receptor 11H12-like [K04257]
* 100154572: olfactory receptor 8J1-like [K04257]
* 100154576: LOW QUALITY PROTEIN: olfactory receptor 11H6-like [K04257]
* 100154719: olfactory receptor 6C2 [K04257]
* 100154723: olfactory receptor 4N2-like [K04257]
* 100154724: olfactory receptor 4F21-like [K04257]
* 100154725: olfactory receptor 4K3-like [K04257]
* 100154752: olfactory receptor 6C3-like [K04257]
* 100154757: olfactory receptor 6C3-like [K04257]
* 100154852: olfactory receptor 10C1-like [K04257]
* 100154853: olfactory receptor 6K2 [K04257]
* 100154900: olfactory receptor 13C2-like [K04257]
* 100154925: putative olfactory receptor 2B3 [K04257]
* 100154932: putative olfactory receptor 2B8 isoform X1 [K04257]
* 100154937: olfactory receptor 2M3-like [K04257]
* 100154947: LOW QUALITY PROTEIN: olfactory receptor 5M8-like [K04257]
* 100154959: LOW QUALITY PROTEIN: olfactory receptor 4K3 [K04257]
* 100154979: olfactory receptor 4Q2-like [K04257]
* 100155088: olfactory receptor 6C2-like [K04257]
* 100155213: olfactory receptor 11A1-like [K04257]
* 100155243: olfactory receptor 10J1 [K04257]
* OR6K6 (100155266): olfactory receptor 6K6 [K04257]
* 100155301: olfactory receptor 2M3-like [K04257]
* 100155311: LOW QUALITY PROTEIN: olfactory receptor 10C1-like [K04257]
* 100155347: olfactory receptor 2G3-like [K04257]
* 100155349: olfactory receptor 12D2-like [K04257]
* 100155372: olfactory receptor 8K3-like [K04257]
* 100155381: olfactory receptor 4S2-like [K04257]
* 100155397: olfactory receptor 4F15 [K04257]
* 100155398: olfactory receptor 4F6-like [K04257]
* 100155405: olfactory receptor 4K1 [K04257]
* 100155512: olfactory receptor 6C2-like [K04257]
* 100155519: olfactory receptor 4F6-like [K04257]
* 100155520: LOW QUALITY PROTEIN: olfactory receptor 4K2-like [K04257]
* 100155532: olfactory receptor 49-like [K04257]
* 100155548: LOW QUALITY PROTEIN: olfactory receptor 6C4-like [K04257]
* 100155553: olfactory receptor 6C2-like [K04257]
* 100155559: olfactory receptor 4F21-like [K04257]
* 100155561: olfactory receptor 4F6-like [K04257]
* 100155591: olfactory receptor 8S1-like [K04257]
* 100155688: olfactory receptor 10J1-like [K04257]
* 100155689: putative olfactory receptor 10J6 [K04257]
* 100155724: olfactory receptor 2G6-like [K04257]
* 100155752: olfactory receptor 13A1-like [K04257]
* 100155759: olfactory receptor 2M3-like [K04257]
* 100155779: olfactory receptor 4Q3-like [K04257]
* 100155793: olfactory receptor 8K1 [K04257]
* 100155823: olfactory receptor 4F3/4F16/4F29-like [K04257]
* 100155907: LOW QUALITY PROTEIN: olfactory receptor 4Q2 [K04257]
* 100155931: olfactory receptor 6C2-like [K04257]
* 100155936: olfactory receptor 4F15-like [K04257]
* 100155959: olfactory receptor 6C2-like [K04257]
* 100155964: olfactory receptor 6C75-like [K04257]
* 100155967: olfactory receptor 4K13-like [K04257]
* 100155968: LOW QUALITY PROTEIN: olfactory receptor 4F6-like [K04257]
* 100156119: putative olfactory receptor 2B8 [K04257]
* 100156148: olfactory receptor 2M3-like [K04257]
* 100156174: olfactory receptor 4K14-like [K04257]
* 100156196: olfactory receptor 4K14-like [K04257]
* 100156225: olfactory receptor 5K3-like [K04257]
* 100156296: olfactory receptor 6C6 [K04257]
* 100156300: olfactory receptor 4K15-like [K04257]
* 100156304: olfactory receptor 4K5-like [K04257]
* 100156306: olfactory receptor 11H4 [K04257]
* 100156333: LOW QUALITY PROTEIN: olfactory receptor 6C2-like [K04257]
* 100156335: olfactory receptor 6C75 [K04257]
* 100156339: olfactory receptor 4F3/4F16/4F29-like [K04257]
* OR2K2 (100156374): olfactory receptor 2K2 [K04257]
* 100156472: olfactory receptor 6N1 [K04257]
* 100156511: olfactory receptor 2B11-like [K04257]
* 100156512: olfactory receptor 14J1-like [K04257]
* 100156522: putative olfactory receptor 2B8 [K04257]
* 100156546: olfactory receptor 12D3 [K04257]
* 100156552: LOW QUALITY PROTEIN: putative olfactory receptor 2B8 [K04257]
* 100156560: olfactory receptor 2M3-like [K04257]
* 100156587: LOW QUALITY PROTEIN: olfactory receptor 4M1 [K04257]
* 100156611: olfactory receptor 4K1-like [K04257]
* 100156664: olfactory receptor 13G1-like [K04257]
* 100156728: olfactory receptor 4K2-like [K04257]
* 100156740: olfactory receptor 49 [K04257]
* 100156758: olfactory receptor 6C68-like [K04257]
* 100156762: olfactory receptor 6C4-like [K04257]
* 100156766: olfactory receptor 4F3/4F16/4F29 [K04257]
* 100156793: LOW QUALITY PROTEIN: olfactory receptor 8S1-like [K04257]
* 100156904: olfactory receptor 1361-like [K04257]
* 100156953: putative olfactory receptor 2B8 [K04257]
* 100156955: olfactory receptor 2M2-like [K04257]
* 100156974: olfactory receptor 14J1-like [K04257]
* 100156978: LOW QUALITY PROTEIN: olfactory receptor 4K2 [K04257]
* 100156990: olfactory receptor 8K5-like [K04257]
* 100156995: olfactory receptor 11H12-like [K04257]
* 100157018: olfactory receptor 4F3/4F16/4F29-like [K04257]
* 100157032: olfactory receptor 5K1-like [K04257]
* 100157159: olfactory receptor 6C2-like [K04257]
* 100157168: LOW QUALITY PROTEIN: olfactory receptor 4F3/4F16/4F29-like [K04257]
* 100157169: olfactory receptor 4K14-like [K04257]
* 100157239: olfactory receptor 13J1-like [K04257]
* 100157267: olfactory receptor 1J4-like [K04257]
* 100157316: olfactory receptor 2G3-like [K04257]
* 100157348: putative olfactory receptor 2B8 [K04257]
* 100157349: olfactory receptor 13A1 [K04257]
* 100157384: olfactory receptor 4K15-like [K04257]
* 100157415: olfactory receptor 6C74-like [K04257]
* 100157439: olfactory receptor 5K1-like [K04257]
* 100157506: olfactory receptor 6C6-like [K04257]
* 100157508: olfactory receptor 4K13 [K04257]
* 100157512: olfactory receptor 4K1-like [K04257]
* 100157541: olfactory receptor 6C2-like [K04257]
* 100157547: olfactory receptor 11G2-like [K04257]
* 100157581: olfactory receptor 6C2-like [K04257]
* 100157689: olfactory receptor 6N2 [K04257]
* 100157704: olfactory receptor 1L8-like [K04257]
